Ubiquinone biosynthesis in Saezia sanguinis

Class: Cofactor biosynthesis. Proteins placed by automatic annotation (unreviewed entries).

Member: 4-hydroxybenzoate polyprenyltransferase (EC 2.5.1.39). Genes: ubiA_1 (CUZ56_01261, A0A433SEZ7), ubiA_2 (CUZ56_01262, A0A433SF03)
  all-trans-octaprenyl diphosphate + 4-hydroxybenzoate = 4-hydroxy-3-(all-trans-octaprenyl)benzoate + diphosphate [RHEA:27782]
Member: 2-methoxy-6-polyprenyl-1,4-benzoquinol methylase (EC 2.1.1.201); demethylmenaquinone methyltransferase (EC 2.1.1.163). Genes: ubiE_2 (CUZ56_02911, A0A433S9V8)
  a 2-methoxy-6-(all-trans-polyprenyl)benzene-1,4-diol + S-adenosyl-L-methionine = a 5-methoxy-2-methyl-3-(all-trans-polyprenyl)benzene-1,4-diol + S-adenosyl-L-homocysteine + H(+) [RHEA:28286]
  a 2-demethylmenaquinol + S-adenosyl-L-methionine = a menaquinol + S-adenosyl-L-homocysteine + H(+) [RHEA:42640]
Member: 3-demethylubiquinol 3-O-methyltransferase (EC 2.1.1.64); 2-polyprenyl-6-hydroxyphenol methylase (EC 2.1.1.222). Genes: ubiG_1 (CUZ56_00575, A0A433SH68)
  a 3-demethylubiquinol + S-adenosyl-L-methionine = a ubiquinol + S-adenosyl-L-homocysteine + H(+) [RHEA:44380]
  a 3-(all-trans-polyprenyl)benzene-1,2-diol + S-adenosyl-L-methionine = a 2-methoxy-6-(all-trans-polyprenyl)phenol + S-adenosyl-L-homocysteine + H(+) [RHEA:31411]
Member: 3-demethoxyubiquinol 3-hydroxylase (EC 1.14.99.60). Genes: coq7 (CUZ56_01675, A0A433SDR3)
  a 5-methoxy-2-methyl-3-(all-trans-polyprenyl)benzene-1,4-diol + AH2 + O2 = a 3-demethylubiquinol + A + H2O [RHEA:50908]
Other members. Genes: ubiB (CUZ56_02908, A0A433S9P6), yhbU (CUZ56_02885, A0A433SA17), ubiV (CUZ56_02887, A0A433SA20), ubiH (CUZ56_02881, A0A433SA36), ubiT (CUZ56_02888, A0A433SA62), ubiI (CUZ56_00925, A0A433SE21)
